A KEGG organism pathway
Organism: Polynucleobacter wuianus (Prokaryotes > Bacteria > Betaproteobacteria > Polynucleobacter)
Projected from a reference pathway through KEGG orthologs, so not all of it need apply to this organism.

[Reaction sequence 1]
1) D-Fructose 6-phosphate => D-Glucosamine 6-phosphate. L-Glutamine + D-Fructose 6-phosphate <=> L-Glutamate + D-Glucosamine 6-phosphate (R00768, EC 2.6.1.16). Catalysed by glutamine---fructose-6-phosphate transaminase (isomerizing): A8O14_11065.
2) D-Glucosamine 6-phosphate <=> alpha-D-Glucosamine 1-phosphate. alpha-D-Glucosamine 1-phosphate <=> D-Glucosamine 6-phosphate (R02060, EC 5.4.2.10). Catalysed by phosphoglucosamine mutase: A8O14_04925.
3) alpha-D-Glucosamine 1-phosphate => N-Acetyl-alpha-D-glucosamine 1-phosphate. Acetyl-CoA + alpha-D-Glucosamine 1-phosphate <=> CoA + N-Acetyl-alpha-D-glucosamine 1-phosphate (R05332, EC 2.3.1.157). Catalysed by bifunctional UDP-N-acetylglucosamine pyrophosphorylase / glucosamine-1-phosphate N-acetyltransferase: A8O14_11070.
4) N-Acetyl-alpha-D-glucosamine 1-phosphate => UDP-N-acetyl-alpha-D-glucosamine. UTP + N-Acetyl-alpha-D-glucosamine 1-phosphate <=> Diphosphate + UDP-N-acetyl-alpha-D-glucosamine (R00416, EC 2.7.7.23). Catalysed by bifunctional UDP-N-acetylglucosamine pyrophosphorylase / glucosamine-1-phosphate N-acetyltransferase: A8O14_11070.
5) UDP-N-acetyl-alpha-D-glucosamine => UDP-N-acetyl-3-(1-carboxyvinyl)-D-glucosamine. Phosphoenolpyruvate + UDP-N-acetyl-alpha-D-glucosamine <=> UDP-N-acetyl-3-(1-carboxyvinyl)-D-glucosamine + Orthophosphate (R00660, EC 2.5.1.7). Catalysed by UDP-N-acetylglucosamine 1-carboxyvinyltransferase: A8O14_00565.
6) UDP-N-acetyl-3-(1-carboxyvinyl)-D-glucosamine => UDP-N-acetylmuramate. UDP-N-acetylmuramate + NAD+ <=> UDP-N-acetyl-3-(1-carboxyvinyl)-D-glucosamine + NADH + H+ (R03191, EC 1.3.1.98). Catalysed by UDP-N-acetylmuramate dehydrogenase: A8O14_01560. Alternatively: UDP-N-acetylmuramate + NADP+ <=> UDP-N-acetyl-3-(1-carboxyvinyl)-D-glucosamine + NADPH + H+ (R03192, EC 1.3.1.98). Catalysed by UDP-N-acetylmuramate dehydrogenase: A8O14_01560.

[Reaction sequence 2]
1) 1,6-Anhydro-N-acetyl-beta-muramate => N-Acetylmuramic acid 6-phosphate. ATP + 1,6-Anhydro-N-acetyl-beta-muramate + H2O <=> ADP + N-Acetylmuramic acid 6-phosphate (R12755, EC 2.7.1.170). Catalysed by anhydro-N-acetylmuramic acid kinase: A8O14_10515.
2) N-Acetylmuramic acid 6-phosphate => N-Acetylmuramate. N-Acetylmuramic acid 6-phosphate + H2O <=> N-Acetylmuramate + Orthophosphate (R11785, EC 3.1.3.105). Catalysed by N-acetyl-D-muramate 6-phosphate phosphatase: A8O14_07795.
3) N-Acetylmuramate => N-Acetylmuramic acid alpha-1-phosphate. N-Acetylmuramate + ATP <=> N-Acetylmuramic acid alpha-1-phosphate + ADP (R11024, EC 2.7.1.221). Catalysed by N-acetylmuramate 1-kinase: A8O14_10460.
4) N-Acetylmuramic acid alpha-1-phosphate => UDP-N-acetylmuramate. N-Acetylmuramic acid alpha-1-phosphate + UTP <=> UDP-N-acetylmuramate + Diphosphate (R11025, EC 2.7.7.99). Catalysed by N-acetyl-alpha-D-muramate 1-phosphate uridylyltransferase: A8O14_10465.

[Reaction sequence 3]
1) D-Fructose 6-phosphate <=> D-Mannose 6-phosphate. D-Mannose 6-phosphate <=> D-Fructose 6-phosphate (R00772, EC 5.3.1.8). Catalysed by mannose-1-phosphate guanylyltransferase / mannose-6-phosphate isomerase: A8O14_01610.
2) D-Mannose 6-phosphate <=> D-Mannose 1-phosphate (R01818, EC 5.4.2.8). Catalysed by phosphomannomutase / phosphoglucomutase: A8O14_06015.
3) D-Mannose 1-phosphate <=> GDP-mannose. GTP + D-Mannose 1-phosphate <=> Diphosphate + GDP-mannose (R00885, EC 2.7.7.13). Catalysed by mannose-1-phosphate guanylyltransferase / mannose-6-phosphate isomerase: A8O14_01610.

[Reaction sequence 4]
1) UDP-glucose => UDP-glucuronate. UDP-glucose + H2O + 2 NAD+ <=> UDP-glucuronate + 2 NADH + 2 H+ (R00286, EC 1.1.1.22). Catalysed by UDPglucose 6-dehydrogenase: A8O14_07730.
2) UDP-glucuronate <=> UDP-D-galacturonate (R01385, EC 5.1.3.6). Catalysed by UDP-glucuronate 4-epimerase: A8O14_06160.

[Reaction sequence 5 (genes listed for only part of it)]
1) alpha-D-Glucose => alpha-D-Glucose 6-phosphate. Reaction R01786 or R02189. No gene is listed for this step.
2) alpha-D-Glucose 6-phosphate <=> D-Glucose 1-phosphate. D-Glucose 1-phosphate <=> alpha-D-Glucose 6-phosphate (R00959, EC 5.4.2.2). Catalysed by phosphomannomutase / phosphoglucomutase: A8O14_06015.
3) D-Glucose 1-phosphate <=> UDP-glucose. UTP + D-Glucose 1-phosphate <=> Diphosphate + UDP-glucose (R00289, EC 2.7.7.9). Catalysed by UTP--glucose-1-phosphate uridylyltransferase: A8O14_09555.

[Further reactions]
  UDP-glucuronate => UDP-D-xylose. UDP-glucuronate <=> UDP-D-xylose + CO2 (R01384, EC 4.1.1.35). Catalysed by UDP-glucuronate decarboxylase: A8O14_01395.
  N-Acetyl-D-glucosamine => N-Acetyl-alpha-D-glucosamine 1-phosphate. N-Acetyl-D-glucosamine + ATP <=> N-Acetyl-alpha-D-glucosamine 1-phosphate + ADP (R08968, EC 2.7.1.162, 2.7.1.-). Catalysed by N-acetylmuramate 1-kinase: A8O14_10460.
  Chitobiose => N-Acetyl-D-glucosamine. Chitobiose + H2O <=> 2 N-Acetyl-D-glucosamine (R00022, EC 3.2.1.52). Catalysed by beta-N-acetylhexosaminidase: A8O14_02085.
  alpha-D-Glucose 6-phosphate <=> beta-D-Fructose 6-phosphate (R02740, EC 5.3.1.9). Catalysed by glucose-6-phosphate isomerase: A8O14_06000.
  alpha-D-Glucose 6-phosphate <=> D-Fructose 6-phosphate (R13199, EC 5.3.1.9). Catalysed by glucose-6-phosphate isomerase: A8O14_06000.
  D-Glucose 1-phosphate => dTDP-glucose. dTTP + D-Glucose 1-phosphate <=> Diphosphate + dTDP-glucose (R02328, EC 2.7.7.24). Catalysed by glucose-1-phosphate thymidylyltransferase: A8O14_01365.
  D-Mannose => D-Mannose 6-phosphate. Protein N(pi)-phospho-L-histidine + D-Mannose <=> Protein histidine + D-Mannose 6-phosphate (R02630, EC 2.7.1.191). Catalysed by mannose PTS system EIIA component: A8O14_10880.

Name of this pathway: Amino sugar and nucleotide sugar metabolism - Polynucleobacter wuianus
KEGG pathway pwu00520
Class: Metabolism > Glycan biosynthesis and metabolism

[Modules complete in this genome]
  UDP-GlcNAc biosynthesis, prokaryotes, Fru-6P => UDP-GlcNAc (M00909)
  UDP-MurNAc biosynthesis, Fru-6P => UDP-MurNAc (M00995)
  UDP-GlcA/GalA biosynthesis, UDP-Glc => UDP-GlcA => UDP-GalA (M00999)
  UDP-MurNAc biosynthesis, anhMurNAc => UDP-MurNAc (M00996)
  GDP-Man biosynthesis, Fru-6P => GDP-Man (M01000)
